Molybdopterin biosynthesis in Camellia sinensis

Class: Cofactor biosynthesis. Proteins placed by automatic annotation (unreviewed entries).

Member: molybdopterin-synthase adenylyltransferase (EC 2.7.7.80); molybdopterin synthase sulfurtransferase (EC 2.8.1.11). Genes: MOCS3 (HYC85_014865, A0A7J7HAQ5)
  [molybdopterin-synthase sulfur-carrier protein]-C-terminal Gly-Gly + ATP + H(+) = [molybdopterin-synthase sulfur-carrier protein]-C-terminal Gly-Gly-AMP + diphosphate [RHEA:43616]
  [molybdopterin-synthase sulfur-carrier protein]-C-terminal Gly-Gly-AMP + S-sulfanyl-L-cysteinyl-[cysteine desulfurase] + AH2 = [molybdopterin-synthase sulfur-carrier protein]-C-terminal-Gly-aminoethanethioate + L-cysteinyl-[cysteine desulfurase] + A + AMP + 2 H(+) [RHEA:48612]
Member: cyclic pyranopterin monophosphate synthase (EC 4.6.1.17). Genes: HYC85_011163 (A0A7J7HKK1)
  (8S)-3',8-cyclo-7,8-dihydroguanosine 5'-triphosphate = cyclic pyranopterin phosphate + diphosphate [RHEA:49580]
Other members. Genes: HYC85_019788 (A0A7J7GRM2)
